A KEGG organism pathway
Organism: Helicobacter suis (Prokaryotes > Bacteria > Campylobacterota > Helicobacter)
Genes are placed on KEGG's reference pathway by orthology. The organism may not use every step.

Reactions:
* Ammonia => L-Glutamine. ATP + L-Glutamate + Ammonia <=> ADP + Orthophosphate + L-Glutamine (R00253, EC 6.3.1.2). Catalysed by glutamine synthetase: glnA (NHP194022_02690).
* L-Glutamine => Carbamoyl phosphate. 2 ATP + L-Glutamine + HCO3- + H2O <=> 2 ADP + Orthophosphate + L-Glutamate + Carbamoyl phosphate (R00575, EC 6.3.5.5). Catalysed by carbamoyl-phosphate synthase large subunit: NHP194022_07900, NHP194022_07910; carbamoyl-phosphate synthase small subunit: pyrAa (NHP194022_05400).
* L-Arginine => L-Ornithine + Urea. L-Arginine + H2O <=> L-Ornithine + Urea (R00551, EC 3.5.3.1). Catalysed by arginase: rocF (NHP194022_05700).
* L-Glutamate <=> Ammonia. L-Glutamate + NADP+ + H2O <=> 2-Oxoglutarate + Ammonia + NADPH + H+ (R00248, EC 1.4.1.4). Catalysed by glutamate dehydrogenase (NADP+): gdhA (NHP194022_04780).
* L-Glutamine => Ammonia. L-Glutamine + H2O <=> L-Glutamate + Ammonia (R00256, EC 6.3.5.5). Catalysed by carbamoyl-phosphate synthase large subunit: NHP194022_07900, NHP194022_07910; carbamoyl-phosphate synthase small subunit: pyrAa.
* Urea => Ammonia + HCO3-. Urea + 2 H2O <=> HCO3- + 2 Ammonia (R13420, EC 3.5.1.5). Catalysed by urease subunit alpha: ureB (NHP194022_11750); urease subunit gamma/beta: ureA (NHP194022_11740).
* 2-Oxoglutarate => L-Glutamate. L-Aspartate + 2-Oxoglutarate <=> Oxaloacetate + L-Glutamate (R00355, EC 2.6.1.1). Catalysed by aspartate aminotransferase: aspB (NHP194022_00290).

The pathway described above: Arginine biosynthesis - Helicobacter suis
KEGG pathway hsh00220
Class: Metabolism > Amino acid metabolism
